ADP-L-glycero-beta-D-manno-heptose biosynthesis in Vibrio superstes NBRC 103154

Class: Nucleotide-sugar biosynthesis. Proteins placed by automatic annotation (unreviewed entries).

Sub-pathway: ADP-L-glycero-beta-D-manno-heptose from D-glycero-beta-D-manno-heptose 7-phosphate
Step 3 of 4: D-glycero-beta-D-manno-heptose 1-phosphate adenylyltransferase (EC 2.7.7.70); D-glycero-beta-D-manno-heptose-7-phosphate kinase (EC 2.7.1.167). Genes: hldE (VSU01S_06150, A0A511QM14)
  D-glycero-beta-D-manno-heptose 1-phosphate + ATP + H(+) = ADP-D-glycero-beta-D-manno-heptose + diphosphate [RHEA:27465]
  D-glycero-beta-D-manno-heptose 7-phosphate + ATP = D-glycero-beta-D-manno-heptose 1,7-bisphosphate + ADP + H(+) [RHEA:27473]
Step 4 of 4: ADP-glyceromanno-heptose 6-epimerase (EC 5.1.3.20). Genes: hldD (VSU01S_04190, A0A511QLG9)
  ADP-D-glycero-beta-D-manno-heptose = ADP-L-glycero-beta-D-manno-heptose [RHEA:17577]
